Urea degradation in Halorientalis pallida

Class: Nitrogen metabolism. Proteins placed by automatic annotation (unreviewed entries).

Sub-pathway: CO(2) and NH(3) from urea (urease route)
Step 1 of 1: urease (EC 3.5.1.5). Genes: ureC (EAF64_02745, A0A498L4L1), ureA (EAF64_02750, A0A498L758), ureB (EAF64_02740, A0A498L8N8)
  urea + 2 H2O + H(+) = hydrogencarbonate + 2 NH4(+) [RHEA:20557]
